7,8-dihydroneopterin triphosphate biosynthesis in Clostridium carboxidivorans P7

Class: Cofactor biosynthesis. Proteins placed by automatic annotation (unreviewed entries).

Sub-pathway: 7,8-dihydroneopterin triphosphate from GTP
Step 1 of 1: GTP cyclohydrolase I (EC 3.5.4.16). Genes: folE (CcarbDRAFT_5303, C6Q2N5)
  GTP + H2O = 7,8-dihydroneopterin 3'-triphosphate + formate + H(+) [RHEA:17473]
